Fatty acid biosynthesis in Vallicoccus soli

Class: Lipid metabolism. Proteins placed by automatic annotation (unreviewed entries).

Member: beta-ketoacyl-[acyl-carrier-protein] synthase III (EC 2.3.1.180). Genes: fabH (D5H78_07055, A0A3A3YZ23)
  malonyl-[ACP] + acetyl-CoA + H(+) = 3-oxobutanoyl-[ACP] + CO2 + CoA [RHEA:12080]
Member: beta-ketoacyl-[acyl-carrier-protein] synthase I (EC 2.3.1.41); beta-ketoacyl-[acyl-carrier-protein] synthase II (EC 2.3.1.179). Genes: fabF (D5H78_07065, A0A3A3ZLG0)
  a fatty acyl-[ACP] + malonyl-[ACP] + H(+) = a 3-oxoacyl-[ACP] + holo-[ACP] + CO2 [RHEA:22836]
  (9Z)-hexadecenoyl-[ACP] + malonyl-[ACP] + H(+) = 3-oxo-(11Z)-octadecenoyl-[ACP] + holo-[ACP] + CO2 [RHEA:55040]
Other members. Genes: acpP (D5H78_07060, A0A3A3YZ17)
